Central Metabolism in Sulfitobacter geojensis MM 124
Subsystem of EMBL GEMs Sulfitobacter geojensis MM 124, a genome-scale metabolic model of Sulfitobacter geojensis MM 124. It holds 6 reactions and 7 genes.
The model file names no subsystems; reactions are grouped by the subsystem or pathway that their identifiers have in BiGG, VMH, KEGG or MetaCyc, so a group may be only a fragment of its pathway.

1. Glycerol-3-phosphate dehydrogenase (FAD) (G3PD), EC 1.1.99.5
   FAD + Glycerol 3-phosphate -> Dihydroxyacetone phosphate + FADH2  (cytosol)
   Genes: glpD [WP_025043573_1]

2. Gamma-hydroxybutyrate dehydrogenase (NADPH) (GHBDHy), EC 1.1.1.-, 1.1.1.
   H+ + NADPH + Succinic semialdehyde <-> Gamma-hydroxybutyrate + NADP+  (cytosol)
   Genes: WP_052880564.1

3. Isobutyryl-CoA mutase (IBTMr), EC 5.4.99.13
   Butanoyl-CoA <-> Isobutyryl-CoA  (cytosol)

4. Inositol 2-dehydrogenase (INS2D), EC 1.1.1.18
   Myo-Inositol + NAD+ -> H+ + NADH + 2-Inosose  (cytosol)
   Genes: Z947_RS0103725 [WP_025042973_1] or Z947_RS0109655 [WP_025044102_1]

5. 3-oxoacid CoA-transferase (Succinyl-CoA: acetoacetate) (OCOAT1), EC 2.8.3.5
   Acetoacetate + Succinyl-CoA -> Acetoacetyl-CoA + Succinate  (cytosol)
   Genes: Z947_RS0109235 [WP_025044022_1] or Z947_RS0109250 [WP_025044025_1] or (Z947_RS0109235 [WP_025044022_1] and Z947_RS0109250 [WP_025044025_1])

6. Pyruvate,phosphate dikinase. (PPDK), EC 2.7.9.1
   ATP + Phosphate + Pyruvate -> AMP + H+ + Phosphoenolpyruvate + Diphosphate  (cytosol)
   Genes: Z947_RS0115490 [WP_025045200_1]

Genes: glpD, WP_052880564.1, Z947_RS0103725, Z947_RS0109655, Z947_RS0109235, Z947_RS0109250, Z947_RS0115490